Organism: Pandoraea terrae. Proteins placed by automatic annotation (unreviewed entries).

Sub-pathway: prephenate from chorismate
Step 1 of 1: chorismate mutase (EC 5.4.99.5); prephenate dehydratase (EC 4.2.1.51). Genes: pheA (PTE30175_00178, A0A5E4RJF8)
  chorismate = prephenate [RHEA:13897]
  prephenate + H(+) = 3-phenylpyruvate + CO2 + H2O [RHEA:21648]

Not placed at a step:
Other members. Genes: PTE30175_00228 (A0A5E4RLE5)

Pathway: prephenate biosynthesis (metabolic intermediate biosynthesis) in Pandoraea terrae.
